Organism: Streptococcus thermophilus CBC-S77
Source: Streptococcus_thermophilus_CBC_S77_PGDB PathoLogic 1.0 (computationally predicted pathway/genome database)

Reaction steps:
1. H+ + 2 pyruvate => (S)-2-acetolactate + CO2 (EC 2.2.1.6)
   enzyme: Acetolactate synthase, encoded by alsS (NDNNOAAD_00933)
   enzyme: Acetolactate synthase small subunit, encoded by ilvH (NDNNOAAD_00653)
   enzyme: Acetolactate synthase large subunit, encoded by ilvB (NDNNOAAD_00654)
2. H+ + (S)-2-acetolactate => (R)-acetoin + CO2 (EC 4.1.1.5)
   enzyme: Alpha-acetolactate decarboxylase, encoded by aldC (NDNNOAAD_00934)

Genes (4): alsS, ilvH, ilvB, aldC

The pathway described above is: pyruvate fermentation to (R)-acetoin II

Identifier: PWY-5939
Synonyms: D-acetoin biosynthesis II; pyruvic acid fermentation to (R)-acetoin II
Pathway class: Pyruvate Fermentation to Acetoin
Evidence: computational
